Organism: Carboxydocella thermautotrophica. Proteins placed by automatic annotation (unreviewed entries).

Sub-pathway: acetyl-CoA from acetate
Step 1 of 2: acetate kinase (EC 2.7.2.1). Genes: ackA (CFE_1768, A0A2R4N1P2)
  acetate + ATP = acetyl phosphate + ADP [RHEA:11352]

Pathway: acetyl-CoA biosynthesis (metabolic intermediate biosynthesis) in Carboxydocella thermautotrophica.
